Protein lipoylation via exogenous pathway in Psychrobacter phenylpyruvicus

Class: Protein modification. Proteins placed by automatic annotation (unreviewed entries).

Sub-pathway: protein N(6)-(lipoyl)lysine from lipoate
Step 1 of 2: lipoate--protein ligase (EC 6.3.1.20). Genes: lplA (NCTC10526_02388, A0A379LN52)
  L-lysyl-[lipoyl-carrier protein] + (R)-lipoate + ATP = N(6)-[(R)-lipoyl]-L-lysyl-[lipoyl-carrier protein] + AMP + diphosphate + H(+) [RHEA:49288]
